EMBL GEMs Chlamydia trachomatis D UW 3 CX: Exchange and demand reactions
Organism: Chlamydia trachomatis D UW 3 CX
106 reactions.

Boundary reactions, extracellular space, both ways: D-Glucose; H2O; H+; L-Leucine; 4-Aminobenzoate; L-Alanine; Chloride; 4-Aminobutanoate; Acetaldehyde; Acetate; Phosphate; Ammonium; Agmatine; 2-Oxoglutarate; L-Malate; L-Asparagine; L-Cysteine; D-Alanine; L-Glutamine; Glycine; L-Arginine; AMP; Cys-Gly; Maltose; D Arabinose; Fe3+; L-Lysine; Ornithine; Potassium; Methanol; Butyrate (n-C4:0); Calcium; L-Citrulline; Magnesium; Mn2+; Co2+; Zinc; Succinate; Formate; Cold adapted KDO(2)-lipid (A); Oxalate; CO2; Coenzyme A; Cu2+; O2; L-Glutamate; Dodecanoate (n-C12:0); D-Serine; DTMP; Ethanolamine; Ethanol; H2; Fe2+; Folate; D-Fructose; Fumarate; D-Glucose 1-phosphate; Sn-Glycero-3-phosphoethanolamine; Glycerophosphoglycerol; Alpha-D-Galactose 1-phosphate; D-Galactose; D-Glucuronate; Glycerol 3-phosphate; D-Glyceraldehyde; Glycolate; Glycerol; Guanosine; Guanine; Hydrogen sulfide; Protoheme; L-Histidine; 4-Hydroxyphenylacetate; Hypoxanthine; L-Isoleucine; Indole; Myo-Inositol; KDO(2)-lipid IV(A); KDO(2)-lipid (A); Two linked disacharide pentapeptide murein units (uncrosslinked, middle of chain); Two disacharide linked murein units, pentapeptide crosslinked tetrapeptide (A2pm->D-ala) (middle of chain); Three linked disacharide pentapeptide murein units (uncrosslinked, middle of chain); Three disacharide linked murein units (pentapeptide crosslinked tetrapeptide (A2pm->D-ala) tetrapeptide corsslinked tetrapeptide (A2pm->D-ala)) (middle of chain); Two disacharide linked murein units, tetrapeptide corsslinked tetrapeptide (A2pm->D-ala) (middle of chain); Three disacharide linked murein units (tetrapeptide crosslinked tetrapeptide (A2pm->D-ala) & tetrapeptide corsslinked tetrapeptide (A2pm->D-ala)) (middle of chain); Two linked disacharide pentapeptide and tetrapeptide murein units (uncrosslinked, middle of chain); Two linked disacharide tetrapeptide murein units (uncrosslinked, middle of chain); Two linked disacharide tetrapeptide and tripeptide murein units (uncrosslinked, middle of chain); Two linked disacharide pentapeptide and tripeptide murein units (uncrosslinked, middle of chain); L-Methionine; NMN; Nitrite; UMP; Nitrate; Phthiocerol dimycocerosate A (Mtb); Propionate (n-C3:0); L-Prolinylglycine; Pyruvate; Sulfate; L-Tyrosine; L-Valine; Sulfur; Thiamin; Thymine; Toluene; Xanthosine.

Boundary reactions, cytosol, leaves the system: 5'-deoxyribose.